Histidine biosynthesis in Nitrogeniibacter mangrovi M9-3-2

Genome GCF_010983895.1 (Betaproteobacteria); 10 of 11 orthologous groups present.

- PrsA, Phosphoribosylpyrophosphate synthetase (COG0462; EC 2.7.6.1): G3580_RS15365 (WP_173766972.1, 316 aa), G3580_RS16800 (WP_173767437.1, 296 aa), G3580_RS19160 (WP_173768272.1, 313 aa)
- HisG, ATP phosphoribosyltransferase (COG0040; EC 2.4.2.17): G3580_RS14795 (WP_173766760.1, 214 aa)
- HisI2, Phosphoribosyl-ATP pyrophosphohydrolase (COG0140; EC 3.6.1.31): G3580_RS14755 (WP_173766748.1, 108 aa)
- HisI1, Phosphoribosyl-AMP cyclohydrolase (COG0139; EC 3.5.4.19): G3580_RS14760 (WP_173766750.1, 132 aa)
- HisA, Phosphoribosylformimino-5-aminoimidazole carboxamide ribonucleotide (ProFAR) isomerase (COG0106; EC 5.3.1.16): G3580_RS14770 (WP_173766754.1, 246 aa)
- HisF, Imidazole glycerol-phosphate, synthase subunit (COG0107; EC 4.3.2.10): G3580_RS14765 (WP_173766752.1, 252 aa)
- HisH, Imidazole glycerol-phosphate synthase, glutamine amidotransferase subunit (COG0118; EC 4.3.2.10): G3580_RS14775 (WP_173768835.1, 212 aa)
- HisB2, Imidazole glycerol-phosphate dehydratase (COG0131; EC 4.2.1.19): G3580_RS14780 (WP_173768834.1, 195 aa)
- HisB1/GmhB, Histidinol phosphatase, HAD superfamily (COG0241; EC 3.1.3.15): G3580_RS14955 (WP_173766819.1, 177 aa)
- HisD, Histidinol dehydrogenase (COG0141; EC 1.1.1.23): G3580_RS14790 (WP_173766758.1, 434 aa)
Not found in this genome: HIS2 (COG1387)
